Molybdopterin biosynthesis in Bambusicola thoracicus

Class: Cofactor biosynthesis. Proteins placed by automatic annotation (unreviewed entries).

Member: molybdopterin synthase (EC 2.8.1.12). Genes: MOCS2 (CIB84_001842, A0A2P4TDI2)
  2 [molybdopterin-synthase sulfur-carrier protein]-C-terminal-Gly-aminoethanethioate + cyclic pyranopterin phosphate + H2O = molybdopterin + 2 [molybdopterin-synthase sulfur-carrier protein]-C-terminal Gly-Gly + 2 H(+) [RHEA:26333]
Member: molybdopterin-synthase adenylyltransferase (EC 2.7.7.80); molybdopterin synthase sulfurtransferase (EC 2.8.1.11). Genes: MOCS3 (CIB84_001926, A0A2P4TD64)
  [molybdopterin-synthase sulfur-carrier protein]-C-terminal Gly-Gly + ATP + H(+) = [molybdopterin-synthase sulfur-carrier protein]-C-terminal Gly-Gly-AMP + diphosphate [RHEA:43616]
  [molybdopterin-synthase sulfur-carrier protein]-C-terminal Gly-Gly-AMP + S-sulfanyl-L-cysteinyl-[cysteine desulfurase] + AH2 = [molybdopterin-synthase sulfur-carrier protein]-C-terminal-Gly-aminoethanethioate + L-cysteinyl-[cysteine desulfurase] + A + AMP + 2 H(+) [RHEA:48612]
Member: cyclic pyranopterin monophosphate synthase (EC 4.6.1.17). Genes: CIB84_010570 (A0A2P4SNI9)
  (8S)-3',8-cyclo-7,8-dihydroguanosine 5'-triphosphate = cyclic pyranopterin phosphate + diphosphate [RHEA:49580]
